MapMan bin: Protein homeostasis > ubiquitin-proteasome system > ubiquitin-fold protein conjugation > ubiquitin conjugation (ubiquitylation) > ubiquitin-conjugating E2 protein (UBC)
Species: Oryza brachyantha
Database: MapMan bin assignment (PLAZA 5.0)
Identifier: 19.2.2.1.3
Parent bin: Protein homeostasis > ubiquitin-proteasome system > ubiquitin-fold protein conjugation > ubiquitin conjugation (ubiquitylation)

Genes assigned to this bin (11):
LOC102700508, LOC102702794, LOC102703249, LOC102704426, LOC102705800, LOC102711929, LOC102713080, LOC102713505, LOC102716512, LOC102722022, OB03G36890
